Brdt
Organism: Mus musculus (translated from human by orthology)
Identifier: Q91Y44
Protein name: Bromodomain testis-specific protein

Regulation collected from pathway and interaction resources:
1. H4c1; H4c2; H4c3; H4c4; H4c6; H4c8; H4c9; H4c11; H4c12; Hist1h4m; H4c14; H4c16 (Histone H4) activates Brdt [HPRD, SIGNOR; PMID 12861021, 27991587]
2. Foxp3 (Forkhead box protein P3) regulates transcription of Brdt [HTRIdb; PMID 20554955]